D-alanine biosynthesis in Prevotella denticola CRIS 18C-A

Class: Amino-acid biosynthesis. Proteins placed by automatic annotation (unreviewed entries).

Sub-pathway: D-alanine from L-alanine
Step 1 of 1: alanine racemase (EC 5.1.1.1). Genes: alr (HMPREF9303_0679, F0H8K4)
  L-alanine = D-alanine [RHEA:20249]
